A KEGG organism pathway
Organism: Moritella sp. 36 (Prokaryotes > Bacteria > other Gammaproteobacteria > Moritella)
Genes are placed on KEGG's reference pathway by orthology. The organism may not use every step.
Only part of this genome's gene assignments is listed here.

Reaction sequence 1 (genes listed for only part of it)
(1) Palmitoyl-CoA => trans-Hexadec-2-enoyl-CoA. Palmitoyl-CoA + FAD <=> trans-Hexadec-2-enoyl-CoA + FADH2 (R01279, EC 1.3.99.-). Catalysed by acyl-CoA dehydrogenase: HWV03_18655.
(2) trans-Hexadec-2-enoyl-CoA <=> (S)-3-Hydroxyhexadecanoyl-CoA. (S)-3-Hydroxyhexadecanoyl-CoA <=> trans-Hexadec-2-enoyl-CoA + H2O (R04738, EC 4.2.1.17). Catalysed by 3-hydroxyacyl-CoA dehydrogenase / enoyl-CoA hydratase / 3-hydroxybutyryl-CoA epimerase / enoyl-CoA isomerase: fadB (HWV03_00110).
(3) (S)-3-Hydroxyhexadecanoyl-CoA <=> 3-Oxopalmitoyl-CoA. (S)-3-Hydroxyhexadecanoyl-CoA + NAD+ <=> 3-Oxopalmitoyl-CoA + NADH + H+ (R04737, EC 1.1.1.35). Catalysed by 3-hydroxyacyl-CoA dehydrogenase / enoyl-CoA hydratase / 3-hydroxybutyryl-CoA epimerase / enoyl-CoA isomerase: fadB.
(4) 3-Oxopalmitoyl-CoA <=> Tetradecanoyl-CoA + Acetyl-CoA. Tetradecanoyl-CoA + Acetyl-CoA <=> CoA + 3-Oxopalmitoyl-CoA (R03991, EC 2.3.1.16). Catalysed by acetyl-CoA acyltransferase: fadA (HWV03_00105), fadI (HWV03_15450).
(5) Tetradecanoyl-CoA => trans-Tetradec-2-enoyl-CoA. Tetradecanoyl-CoA + FAD <=> trans-Tetradec-2-enoyl-CoA + FADH2 (R03990, EC 1.3.99.-). Catalysed by acyl-CoA dehydrogenase: HWV03_18655.
(6) trans-Tetradec-2-enoyl-CoA <=> (S)-3-Hydroxytetradecanoyl-CoA. (S)-3-Hydroxytetradecanoyl-CoA <=> trans-Tetradec-2-enoyl-CoA + H2O (R04740, EC 4.2.1.17). Catalysed by 3-hydroxyacyl-CoA dehydrogenase / enoyl-CoA hydratase / 3-hydroxybutyryl-CoA epimerase / enoyl-CoA isomerase: fadB.
(7) (S)-3-Hydroxytetradecanoyl-CoA <=> 3-Oxotetradecanoyl-CoA. (S)-3-Hydroxytetradecanoyl-CoA + NAD+ <=> 3-Oxotetradecanoyl-CoA + NADH (R04739, EC 1.1.1.35). Catalysed by 3-hydroxyacyl-CoA dehydrogenase / enoyl-CoA hydratase / 3-hydroxybutyryl-CoA epimerase / enoyl-CoA isomerase: fadB.
(8) 3-Oxotetradecanoyl-CoA <=> Lauroyl-CoA + Acetyl-CoA. Lauroyl-CoA + Acetyl-CoA <=> CoA + 3-Oxotetradecanoyl-CoA (R03858, EC 2.3.1.16). Catalysed by acetyl-CoA acyltransferase: fadA, fadI.
(9) Lauroyl-CoA => 2-trans-Dodecenoyl-CoA. Lauroyl-CoA + FAD <=> 2-trans-Dodecenoyl-CoA + FADH2 (R03857, EC 1.3.99.-). Catalysed by acyl-CoA dehydrogenase: HWV03_18655.
(10) 2-trans-Dodecenoyl-CoA <=> (S)-3-Hydroxydodecanoyl-CoA. (S)-3-Hydroxydodecanoyl-CoA <=> 2-trans-Dodecenoyl-CoA + H2O (R04170, EC 4.2.1.17). Catalysed by 3-hydroxyacyl-CoA dehydrogenase / enoyl-CoA hydratase / 3-hydroxybutyryl-CoA epimerase / enoyl-CoA isomerase: fadB.
(11) (S)-3-Hydroxydodecanoyl-CoA <=> 3-Oxododecanoyl-CoA. (S)-3-Hydroxydodecanoyl-CoA + NAD+ <=> 3-Oxododecanoyl-CoA + NADH + H+ (R04741, EC 1.1.1.35). Catalysed by 3-hydroxyacyl-CoA dehydrogenase / enoyl-CoA hydratase / 3-hydroxybutyryl-CoA epimerase / enoyl-CoA isomerase: fadB.
(12) 3-Oxododecanoyl-CoA <=> Decanoyl-CoA + Acetyl-CoA. Decanoyl-CoA + Acetyl-CoA <=> CoA + 3-Oxododecanoyl-CoA (R04742, EC 2.3.1.16). Catalysed by acetyl-CoA acyltransferase: fadA, fadI.
(13) Decanoyl-CoA => trans-Dec-2-enoyl-CoA. Decanoyl-CoA + FAD <=> trans-Dec-2-enoyl-CoA + FADH2 (R04754, EC 1.3.99.-). Catalysed by acyl-CoA dehydrogenase: HWV03_18655.
(14) trans-Dec-2-enoyl-CoA <=> (S)-Hydroxydecanoyl-CoA. (S)-Hydroxydecanoyl-CoA <=> trans-Dec-2-enoyl-CoA + H2O (R04744, EC 4.2.1.17). Catalysed by 3-hydroxyacyl-CoA dehydrogenase / enoyl-CoA hydratase / 3-hydroxybutyryl-CoA epimerase / enoyl-CoA isomerase: fadB.
(15) (S)-Hydroxydecanoyl-CoA <=> 3-Oxodecanoyl-CoA. Reaction R04743.
(16) 3-Oxodecanoyl-CoA <=> Octanoyl-CoA + Acetyl-CoA. Octanoyl-CoA + Acetyl-CoA <=> CoA + 3-Oxodecanoyl-CoA (R03778, EC 2.3.1.16). Catalysed by acetyl-CoA acyltransferase: fadA, fadI.
(17) Octanoyl-CoA => trans-Oct-2-enoyl-CoA. Octanoyl-CoA + FAD <=> trans-Oct-2-enoyl-CoA + FADH2 (R03777, EC 1.3.99.-). Catalysed by acyl-CoA dehydrogenase: HWV03_18655.
(18) trans-Oct-2-enoyl-CoA <=> (S)-3-Hydroxyoctanoyl-CoA. (S)-3-Hydroxyoctanoyl-CoA <=> trans-Oct-2-enoyl-CoA + H2O (R04746, EC 4.2.1.17). Catalysed by 3-hydroxyacyl-CoA dehydrogenase / enoyl-CoA hydratase / 3-hydroxybutyryl-CoA epimerase / enoyl-CoA isomerase: fadB.
(19) (S)-3-Hydroxyoctanoyl-CoA <=> 3-Oxooctanoyl-CoA. (S)-3-Hydroxyoctanoyl-CoA + NAD+ <=> 3-Oxooctanoyl-CoA + NADH + H+ (R04745, EC 1.1.1.35). Catalysed by 3-hydroxyacyl-CoA dehydrogenase / enoyl-CoA hydratase / 3-hydroxybutyryl-CoA epimerase / enoyl-CoA isomerase: fadB.
(20) 3-Oxooctanoyl-CoA <=> Hexanoyl-CoA + Acetyl-CoA. Hexanoyl-CoA + Acetyl-CoA <=> CoA + 3-Oxooctanoyl-CoA (R04747, EC 2.3.1.16). Catalysed by acetyl-CoA acyltransferase: fadA, fadI.
(21) Hexanoyl-CoA => trans-Hex-2-enoyl-CoA. Hexanoyl-CoA + FAD <=> trans-Hex-2-enoyl-CoA + FADH2 (R04751, EC 1.3.99.-). Catalysed by acyl-CoA dehydrogenase: HWV03_18655.
(22) trans-Hex-2-enoyl-CoA <=> (S)-Hydroxyhexanoyl-CoA. (S)-Hydroxyhexanoyl-CoA <=> trans-Hex-2-enoyl-CoA + H2O (R04749, EC 4.2.1.17). Catalysed by 3-hydroxyacyl-CoA dehydrogenase / enoyl-CoA hydratase / 3-hydroxybutyryl-CoA epimerase / enoyl-CoA isomerase: fadB.
(23) (S)-Hydroxyhexanoyl-CoA <=> 3-Oxohexanoyl-CoA. (S)-Hydroxyhexanoyl-CoA + NAD+ <=> 3-Oxohexanoyl-CoA + NADH + H+ (R04748, EC 1.1.1.35). Catalysed by 3-hydroxyacyl-CoA dehydrogenase / enoyl-CoA hydratase / 3-hydroxybutyryl-CoA epimerase / enoyl-CoA isomerase: fadB.
(24) 3-Oxohexanoyl-CoA <=> Butanoyl-CoA + Acetyl-CoA. Acetyl-CoA + Butanoyl-CoA <=> CoA + 3-Oxohexanoyl-CoA (R01177, EC 2.3.1.16, 2.3.1.9). Catalysed by acetyl-CoA C-acetyltransferase: HWV03_00295, HWV03_10455, HWV03_12070; acetyl-CoA acyltransferase: fadA, fadI.
(25) Butanoyl-CoA => Crotonoyl-CoA. Butanoyl-CoA + FAD <=> FADH2 + Crotonoyl-CoA (R01175, EC 1.3.99.-). Catalysed by acyl-CoA dehydrogenase: HWV03_18655.
(26) Crotonoyl-CoA <=> (S)-3-Hydroxybutanoyl-CoA. (S)-3-Hydroxybutanoyl-CoA <=> Crotonoyl-CoA + H2O (R03026, EC 4.2.1.17). Catalysed by 3-hydroxyacyl-CoA dehydrogenase / enoyl-CoA hydratase / 3-hydroxybutyryl-CoA epimerase / enoyl-CoA isomerase: fadB.
(27) (S)-3-Hydroxybutanoyl-CoA <=> Acetoacetyl-CoA. (S)-3-Hydroxybutanoyl-CoA + NAD+ <=> Acetoacetyl-CoA + NADH + H+ (R01975, EC 1.1.1.35). Catalysed by 3-hydroxyacyl-CoA dehydrogenase / enoyl-CoA hydratase / 3-hydroxybutyryl-CoA epimerase / enoyl-CoA isomerase: fadB.
(28) Acetoacetyl-CoA <=> Acetyl-CoA. 2 Acetyl-CoA <=> CoA + Acetoacetyl-CoA (R00238, EC 2.3.1.16, 2.3.1.9). Catalysed by acetyl-CoA C-acetyltransferase: HWV03_00295, HWV03_10455, HWV03_12070; acetyl-CoA acyltransferase: fadA, fadI.

Further reactions
* Hexadecanoic acid <=> Palmitoyl-CoA. ATP + Hexadecanoic acid + CoA <=> AMP + Palmitoyl-CoA + Diphosphate (R01280, EC 6.2.1.3). Catalysed by long-chain-fatty-acid---CoA ligase: HWV03_02925, fadD (HWV03_10885), HWV03_12865, HWV03_15010, HWV03_19330.
* (S)-3-Hydroxybutanoyl-CoA <=> (R)-3-Hydroxybutanoyl-CoA (R03276, EC 5.1.2.3). Catalysed by 3-hydroxyacyl-CoA dehydrogenase / enoyl-CoA hydratase / 3-hydroxybutyryl-CoA epimerase / enoyl-CoA isomerase: fadB.
* cis,cis-3,6-Dodecadienoyl-CoA <=> trans,cis-Lauro-2,6-dienoyl-CoA (R04756, EC 5.3.3.8). Catalysed by 3-hydroxyacyl-CoA dehydrogenase / enoyl-CoA hydratase / 3-hydroxybutyryl-CoA epimerase / enoyl-CoA isomerase: fadB.
* Primary alcohol <=> Aldehyde. Primary alcohol + NAD+ <=> Aldehyde + NADH + H+ (R00623, EC 1.1.1.1). Catalysed by S-(hydroxymethyl)glutathione dehydrogenase / alcohol dehydrogenase: HWV03_21380, HWV03_21665; acetaldehyde dehydrogenase / alcohol dehydrogenase: adhE (HWV03_06275).

The pathway described above: Fatty acid degradation - Moritella sp. 36
KEGG pathway moq00071
Class: Metabolism > Lipid metabolism

Modules complete in this genome
* beta-Oxidation, acyl-CoA synthesis (M00086)
* beta-Oxidation (M00087)
